A KEGG organism pathway
Organism: Stenotrophomonas acidaminiphila (Prokaryotes > Bacteria > other Gammaproteobacteria > Stenotrophomonas)
The steps and any description are KEGG's general ones. This genome's genes are matched to them by orthology.

## Reaction sequence 1
1) UDP-glucose => UDP-glucuronate. UDP-glucose + H2O + 2 NAD+ <=> UDP-glucuronate + 2 NADH + 2 H+ (R00286, EC 1.1.1.22). Catalysed by UDPglucose 6-dehydrogenase: AOT14_23110.
2) UDP-glucuronate <=> UDP-D-galacturonate (R01385, EC 5.1.3.6). Catalysed by UDP-glucuronate 4-epimerase: AOT14_36140.

The pathway described above: Ascorbate and aldarate metabolism - Stenotrophomonas acidaminiphila
KEGG pathway sacz00053
Class: Metabolism > Carbohydrate metabolism

## Modules complete in this genome
* UDP-GlcA/GalA biosynthesis, UDP-Glc => UDP-GlcA => UDP-GalA (M00999)
